Lipoprotein biosynthesis (signal peptide cleavage) in Spirosoma endophyticum

Class: Protein modification. Proteins placed by automatic annotation (unreviewed entries).

Other members. Genes: lspA (SAMN05216167_105300, A0A1I1T4Z0), lspA (SAMN05216167_11852, A0A1I2CTY4)
